# Starch and sucrose metabolism - Corynebacterium tuberculostearicum
KEGG pathway ctub00500
Organism: Corynebacterium tuberculostearicum (Prokaryotes > Bacteria > Actinomycetota > Corynebacterium)
The steps and any description are KEGG's general ones. This genome's genes are matched to them by orthology.
Class: Metabolism > Carbohydrate metabolism

Trehalose biosynthesis, D-glucose-1P => trehalose (module M00565, partly present):
1. D-Glucose 1-phosphate => ADP-glucose. ATP + D-Glucose 1-phosphate <=> Diphosphate + ADP-glucose (R00948, EC 2.7.7.27). Catalysed by glucose-1-phosphate adenylyltransferase: glgC (I6I74_09720).
2. ADP-glucose => Amylose. Reaction R02421. No gene is listed for this step.
3. Amylose <=> Starch (R02110, EC 2.4.1.18). Catalysed by 1,4-alpha-glucan branching enzyme: glgB (I6I74_10120).
4. Starch => Maltodextrin. Starch + n H2O <=> (n+1) Maltodextrin (R11261, EC 3.2.1.68). Catalysed by isoamylase: glgX (I6I74_01165).
5. Maltodextrin <=> 1-alpha-D-[(1->4)-alpha-D-Glucosyl](n-1)-alpha-D-glucopyranoside. Reaction R01824. No gene is listed for this step.
6. 1-alpha-D-[(1->4)-alpha-D-Glucosyl](n-1)-alpha-D-glucopyranoside => alpha,alpha-Trehalose. Reaction R11256. No gene is listed for this step.

Glycogen degradation, glycogen => glucose-6P (module M00855, partly present):
1. Starch => D-Glucose 1-phosphate. Starch + Orthophosphate <=> Amylose + D-Glucose 1-phosphate (R02111, EC 2.4.1.1). Catalysed by glycogen phosphorylase: I6I74_01045; 4-alpha-glucanotransferase: malQ (I6I74_02310).
2. D-Glucose 1-phosphate <=> D-Glucose 6-phosphate (R08639, EC 5.4.2.2). Catalysed by phosphoglucomutase: I6I74_03095.

Further reactions:
* D-Glucose 1-phosphate => UDP-glucose. UTP + D-Glucose 1-phosphate <=> Diphosphate + UDP-glucose (R00289, EC 2.7.7.9). Catalysed by UTP--glucose-1-phosphate uridylyltransferase: I6I74_02025, I6I74_08925.
* D-Glucose => D-Glucose 6-phosphate. ATP + D-Glucose <=> ADP + D-Glucose 6-phosphate (R00299, EC 2.7.1.2). Catalysed by glucokinase: I6I74_01470.
* D-Glucose 6-phosphate <=> D-Fructose 6-phosphate (R00771, EC 5.3.1.9). Catalysed by glucose-6-phosphate isomerase: pgi (I6I74_08790).
* UDP-glucose + D-Glucose 6-phosphate => alpha,alpha'-Trehalose 6-phosphate. UDP-glucose + alpha-D-Glucose 6-phosphate <=> UDP + alpha,alpha'-Trehalose 6-phosphate (R02737, EC 2.4.1.15). Catalysed by trehalose 6-phosphate synthase: I6I74_03460.
* alpha,alpha'-Trehalose 6-phosphate => alpha,alpha-Trehalose. alpha,alpha'-Trehalose 6-phosphate + H2O <=> alpha,alpha-Trehalose + Orthophosphate (R02778, EC 3.1.3.12). Catalysed by trehalose 6-phosphate phosphatase: otsB (I6I74_03470).
* D-Glucose 1-phosphate + ADP-glucose => alpha-Maltose 1-phosphate. ADP-glucose + D-Glucose 1-phosphate <=> ADP + alpha-Maltose 1-phosphate (R11530, EC 2.4.1.342). Catalysed by alpha-maltose-1-phosphate synthase: glgA (I6I74_09715).
* alpha-Maltose 1-phosphate => Amylose. alpha-Maltose 1-phosphate + Amylose(n) <=> Orthophosphate + Amylose(n+2) (R09994, EC 2.4.99.16). Catalysed by starch synthase (maltosyl-transferring): I6I74_10125.
* Starch <=> Dextrin + Maltose (R02112, EC 3.2.1.1). Catalysed by maltose alpha-D-glucosyltransferase / alpha-amylase: I6I74_07875.
* Maltose <=> alpha,alpha-Trehalose (R01557, EC 5.4.99.16). Catalysed by maltose alpha-D-glucosyltransferase / alpha-amylase: I6I74_07875.
* Maltose => D-Glucose + Amylose. Amylose + n D-Glucose <=> n Maltose (R05196, EC 2.4.1.25). Catalysed by 4-alpha-glucanotransferase: malQ.
* Maltodextrin => Maltose. Maltodextrin + H2O <=> Maltose (R11262, EC 3.2.1.1). Catalysed by maltose alpha-D-glucosyltransferase / alpha-amylase: I6I74_07875.
* Sucrose => D-Glucose + D-Fructose. Sucrose + H2O <=> D-Fructose + D-Glucose (R00801, EC 3.2.1.26). Catalysed by beta-fructofuranosidase: I6I74_09710.
* Sucrose 6-phosphate => D-Fructose + D-Glucose 6-phosphate. Sucrose 6-phosphate + H2O <=> D-Fructose + D-Glucose 6-phosphate (R03921, EC 3.2.1.26). Catalysed by beta-fructofuranosidase: I6I74_09710.

Compounds on the reference map, across all species:
UDP-glucose; D-Glucose; D-Fructose 6-phosphate; Sucrose; D-Glucose 6-phosphate; D-Fructose; D-Glucose 1-phosphate; Cellobiose; Maltose; Isomaltose; Starch; Dextran; GDP-glucose; ADP-glucose; CDP-glucose; beta-D-Glucose 1-phosphate; alpha,alpha'-Trehalose 6-phosphate; Amylose; Dextrin; Cellulose; beta-D-Glucoside; 1,3-beta-D-Glucan; Cyclomaltodextrin; alpha,alpha-Trehalose; alpha-D-Glucose 1,6-bisphosphate; Levanbiose; Cellodextrin; Maltodextrin; Sucrose 6'-phosphate; Maltose 6'-phosphate; (2,1-beta-D-Fructosyl)n; 6-Phospho-beta-D-glucosyl-(1,4)-D-glucose; 3-Ketosucrose; Levan; 1-alpha-D-[(1->4)-alpha-D-Glucosyl](n-1)-alpha-D-glucopyranoside; Sucrose 6-phosphate; alpha-Maltose 1-phosphate

Related pathways:
* Glycolysis / Gluconeogenesis; Mycolic acid biosynthesis; Amino sugar and nucleotide sugar metabolism
